Organism: Acinetobacter qingfengensis. Proteins placed by automatic annotation (unreviewed entries).

Sub-pathway: precorrin-2 from uroporphyrinogen III
Step 1 of 1: uroporphyrinogen-III C-methyltransferase (EC 2.1.1.107); precorrin-2 dehydrogenase (EC 1.3.1.76); sirohydrochlorin ferrochelatase (EC 4.99.1.4). Genes: cysG (BJI46_00140, A0A1E7RF06)
  uroporphyrinogen III + 2 S-adenosyl-L-methionine = precorrin-2 + 2 S-adenosyl-L-homocysteine + H(+) [RHEA:32459]
  precorrin-2 + NAD(+) = sirohydrochlorin + NADH + 2 H(+) [RHEA:15613]
  siroheme + 2 H(+) = sirohydrochlorin + Fe(2+) [RHEA:24360]

Pathway: siroheme biosynthesis (porphyrin-containing compound metabolism) in Acinetobacter qingfengensis.
